Pathway: Carotenoid biosynthesis - Fructilactobacillus lindneri
KEGG pathway lle00906
Organism: Fructilactobacillus lindneri (Prokaryotes > Bacteria > Bacilli > Fructilactobacillus)
Projected from a reference pathway through KEGG orthologs, so not all of it need apply to this organism.
Class: Metabolism > Metabolism of terpenoids and polyketides

Reactions:
* 15-cis-Phytoene => all-trans-Phytofluene. 15-cis-Phytoene + Acceptor <=> all-trans-Phytofluene + Reduced acceptor (R09692, EC 1.3.99.28, 1.3.99.29, 1.3.99.31). Catalysed by phytoene desaturase: AYR59_01035.
* all-trans-Phytofluene => all-trans-zeta-Carotene. all-trans-Phytofluene + Acceptor <=> all-trans-zeta-Carotene + Reduced acceptor (R04787, EC 1.3.99.28, 1.3.99.29, 1.3.99.31). Catalysed by phytoene desaturase: AYR59_01035.
* all-trans-zeta-Carotene => all-trans-Neurosporene. all-trans-zeta-Carotene + Reduced acceptor + Oxygen <=> all-trans-Neurosporene + 2 H2O + Acceptor (R04798, EC 1.3.99.26, 1.3.99.28, 1.3.99.31). Catalysed by phytoene desaturase: AYR59_01035.
* all-trans-Neurosporene => Lycopene. all-trans-Neurosporene + Reduced acceptor + Oxygen <=> Lycopene + Acceptor + 2 H2O (R04800, EC 1.3.99.26, 1.3.99.31). Catalysed by phytoene desaturase: AYR59_01035.
* trans,trans-Farnesyl diphosphate => Presqualene diphosphate. 2 trans,trans-Farnesyl diphosphate <=> Diphosphate + Presqualene diphosphate (R00702, EC 2.5.1.96). Catalysed by 4,4'-diapophytoene synthase: AYR59_01030.
* Presqualene diphosphate => 4,4'-Diapophytoene. Presqualene diphosphate <=> 4,4'-Diapophytoene + Diphosphate (R09793, EC 2.5.1.96). Catalysed by 4,4'-diapophytoene synthase: AYR59_01030.
